A KEGG organism pathway
Organism: Orcinus orca (killer whale) (Eukaryotes > Animals > Mammals > Artiodactyla)
Projected from a reference pathway through KEGG orthologs, so not all of it need apply to this organism.

Reaction sequence 1 (genes listed for only part of it):
1. L-Aspartate => Iminoaspartate. L-Aspartate + NAD+ <=> Iminoaspartate + NADH + H+ (R07410, EC 1.4.1.21). Catalysed by aspartate dehydrogenase: ASPDH (101285253). Alternatively: L-Aspartate + NADP+ <=> Iminoaspartate + NADPH + H+ (R07407, EC 1.4.1.21). Catalysed by aspartate dehydrogenase: ASPDH.
2. Iminoaspartate => Quinolinate. Reaction R04292. No gene is listed for this step.
3. Quinolinate => Nicotinate D-ribonucleotide. Nicotinate D-ribonucleotide + Diphosphate + CO2 <=> Quinolinate + 5-Phospho-alpha-D-ribose 1-diphosphate (R03348, EC 2.4.2.19). Catalysed by nicotinate-nucleotide pyrophosphorylase (carboxylating): QPRT (101276244).
4. Nicotinate D-ribonucleotide <=> Deamino-NAD+. ATP + Nicotinate D-ribonucleotide <=> Diphosphate + Deamino-NAD+ (R03005, EC 2.7.7.1, 2.7.7.18). Catalysed by nicotinamide mononucleotide adenylyltransferase: NMNAT2 (101282911), NMNAT1 (101283663), NMNAT3 (101288001).
5. Deamino-NAD+ => NAD+. ATP + Deamino-NAD+ + L-Glutamine + H2O <=> AMP + Diphosphate + NAD+ + L-Glutamate (R00257, EC 6.3.5.1). Catalysed by NAD+ synthase (glutamine-hydrolysing): NADSYN1 (101275705).

Further reactions:
* Nicotinate D-ribonucleotide <=> Nicotinate. Nicotinate D-ribonucleotide + Diphosphate + ADP + Orthophosphate <=> Nicotinate + 5-Phospho-alpha-D-ribose 1-diphosphate + ATP + H2O + H+ (R01724, EC 6.3.4.21). Catalysed by nicotinate phosphoribosyltransferase: NAPRT (101278696).
* Nicotinate D-ribonucleotide => Nicotinate D-ribonucleoside. Nicotinate D-ribonucleotide + H2O <=> Nicotinate D-ribonucleoside + Orthophosphate (R03346, EC 3.1.3.5). Catalysed by 5'-nucleotidase: NT5M (101271586), NT5DC4 (101280327), NT5C2 (101281878), NT5C1B (101283754), NT5C1A (101286524), NT5C (101290055); 5'-nucleotidase: NT5E (101276001).
* Nicotinate D-ribonucleoside <=> Nicotinate. Nicotinate D-ribonucleoside + Orthophosphate <=> Nicotinate + alpha-D-Ribose 1-phosphate + H+ (R02295, EC 2.4.2.1). Catalysed by purine-nucleoside phosphorylase: PNP (101274275).
* Nicotinate D-ribonucleoside => Nicotinate D-ribonucleotide. Nicotinate D-ribonucleotide + ADP <=> Nicotinate D-ribonucleoside + ATP (R03347, EC 2.7.1.173). Catalysed by nicotinamide/nicotinate riboside kinase: NMRK1 (101269565), NMRK2 (101285720).
* Deamino-NAD+ => Nicotinate D-ribonucleotide. Deamino-NAD+ + H2O <=> AMP + Nicotinate D-ribonucleotide (R03004, EC 3.6.1.22, 3.6.1.9). Catalysed by ectonucleotide pyrophosphatase/phosphodiesterase family member 1/3: ENPP1 (101286409), ENPP3 (101286661); NAD+ diphosphatase: NUDT12 (101276205), NUDT13 (101289725).
* NAD+ => Nicotinamide. NAD+ + H2O <=> Nicotinamide + ADP-ribose (R00102, EC 3.2.2.6). Catalysed by ADP-ribosyl cyclase 1: CD38 (101284537); ADP-ribosyl cyclase 2: BST1 (101284786); NAD(+) hydrolase SARM1: SARM1 (101278056).
* Nicotinamide => 1-Methylnicotinamide. S-Adenosyl-L-methionine + Nicotinamide + H+ <=> S-Adenosyl-L-homocysteine + 1-Methylnicotinamide (R01269, EC 2.1.1.1). Catalysed by nicotinamide N-methyltransferase: NNMT (101288581).
* 1-Methylnicotinamide => N1-Methyl-4-pyridone-5-carboxamide. 1-Methylnicotinamide + Oxygen + H2O <=> N1-Methyl-4-pyridone-5-carboxamide + Hydrogen peroxide + H+ (R04085, EC 1.2.3.1). Catalysed by aldehyde oxidase: AOX1 (101285123).
* 1-Methylnicotinamide => N1-Methyl-2-pyridone-5-carboxamide. 1-Methylnicotinamide + Oxygen + H2O <=> N1-Methyl-2-pyridone-5-carboxamide + Hydrogen peroxide + H+ (R08408, EC 1.2.3.1). Catalysed by aldehyde oxidase: AOX1.
* NAD+ => Nicotinamide D-ribonucleotide. NAD+ + H2O <=> AMP + Nicotinamide D-ribonucleotide (R00103, EC 3.6.1.22, 3.6.1.9). Catalysed by ectonucleotide pyrophosphatase/phosphodiesterase family member 1/3: ENPP1, ENPP3; NAD+ diphosphatase: NUDT12, NUDT13.
* Nicotinamide D-ribonucleotide <=> NAD+. ATP + Nicotinamide D-ribonucleotide <=> Diphosphate + NAD+ (R00137, EC 2.7.7.1, 2.7.7.18). Catalysed by nicotinamide mononucleotide adenylyltransferase: NMNAT2, NMNAT1, NMNAT3.
* NAD+ => NADP+. ATP + NAD+ <=> ADP + NADP+ (R00104, EC 2.7.1.23). Catalysed by NAD+ kinase: NADK2 (101273753), NADK (101282326).
* NADP+ => Nicotinamide. NADP+ + Nicotinate <=> Nicotinamide + Nicotinic acid adenine dinucleotide phosphate (R00119, EC 2.4.99.20). Catalysed by ADP-ribosyl cyclase 1: CD38; ADP-ribosyl cyclase 2: BST1.
* NAD+ => Nicotinamide. NAD+ + Histone N6-acetyl-L-lysine + H2O <=> Nicotinamide + Histone-L-lysine + O-Acetyl-ADP-ribose + H+ (R10633, EC 2.3.1.286). Catalysed by NAD-dependent protein deacetylase sirtuin 1: SIRT1 (101279007); NAD-dependent protein deacetylase sirtuin 2: SIRT2 (101280224); NAD-dependent protein deacetylase sirtuin 3: SIRT3 (101288599); NAD-dependent protein deacetylase/lipoamidase sirtuin 4: SIRT4 (101282853); NAD-dependent protein deacetylase sirtuin 5: SIRT5 (101276018); NAD-dependent protein deacetylase sirtuin 6: SIRT6 (101287669); NAD-dependent protein deacetylase sirtuin 7: SIRT7 (101276270).
* NAD+ => Nicotinamide. NAD+ + Protein N6-acetyl-L-lysine + H2O <=> Nicotinamide + Protein lysine + O-Acetyl-ADP-ribose + H+ (R10634, EC 2.3.1.286). Catalysed by NAD-dependent protein deacetylase sirtuin 1: SIRT1; NAD-dependent protein deacetylase sirtuin 2: SIRT2; NAD-dependent protein deacetylase sirtuin 3: SIRT3; NAD-dependent protein deacetylase/lipoamidase sirtuin 4: SIRT4; NAD-dependent protein deacetylase sirtuin 5: SIRT5; NAD-dependent protein deacetylase sirtuin 6: SIRT6; NAD-dependent protein deacetylase sirtuin 7: SIRT7.
* NAD+ <=> NADP+. NADPH + NAD+ + H+ <=> NADP+ + NADH + H+ (R13176, EC 7.1.1.1). Catalysed by proton-translocating NAD(P)+ transhydrogenase: NNT (101281640).
* Nicotinamide D-ribonucleotide <=> Nicotinamide. Nicotinamide D-ribonucleotide + Diphosphate <=> Nicotinamide + 5-Phospho-alpha-D-ribose 1-diphosphate (R01271, EC 2.4.2.12). Catalysed by nicotinamide phosphoribosyltransferase: NAMPT (101283121).
* Nicotinamide D-ribonucleotide => Nicotinamide-beta-riboside. Nicotinamide D-ribonucleotide + H2O <=> Nicotinamide-beta-riboside + Orthophosphate (R02323, EC 3.1.3.5). Catalysed by 5'-nucleotidase: NT5M, NT5DC4, NT5C2, NT5C1B, NT5C1A, NT5C; 5'-nucleotidase: NT5E.
* Nicotinamide-beta-riboside <=> Nicotinamide. Nicotinamide-beta-riboside + Orthophosphate <=> Nicotinamide + alpha-D-Ribose 1-phosphate (R02294, EC 2.4.2.1). Catalysed by purine-nucleoside phosphorylase: PNP.
* Nicotinamide-beta-riboside => Nicotinamide D-ribonucleotide. ATP + Nicotinamide-beta-riboside <=> ADP + Nicotinamide D-ribonucleotide (R02324, EC 2.7.1.22). Catalysed by nicotinamide/nicotinate riboside kinase: NMRK1, NMRK2.

This pathway is Nicotinate and nicotinamide metabolism - Orcinus orca (killer whale).
KEGG pathway oor00760
Class: Metabolism > Metabolism of cofactors and vitamins

Modules complete in this genome:
* NAD biosynthesis, tryptophan => quinolinate => NAD (M00912)
